DNA replication in Dimorphilus gyrociliatus

Class: Genetic information processing. Proteins placed by automatic annotation (unreviewed entries).

Member: ribonucleoside-diphosphate reductase (EC 1.17.4.1). Genes: DGYR_LOCUS7593 (A0A7I8VUY7)
  a 2'-deoxyribonucleoside 5'-diphosphate + [thioredoxin]-disulfide + H2O = a ribonucleoside 5'-diphosphate + [thioredoxin]-dithiol [RHEA:23252]
